Malonyl-CoA biosynthesis in Janthinobacterium agaricidamnosum

Class: Lipid metabolism. Proteins placed by automatic annotation (unreviewed entries).

Sub-pathway: malonyl-CoA from acetyl-CoA
Step 1 of 1: biotin carboxylase (EC 6.3.4.14). Genes: accC (D9M09_22815, A0A3G2EEC3)
  N(6)-biotinyl-L-lysyl-[protein] + hydrogencarbonate + ATP = N(6)-carboxybiotinyl-L-lysyl-[protein] + ADP + phosphate + H(+) [RHEA:13501]
Step 1 of 1: acetyl-CoA carboxytransferase (EC 2.1.3.15). Genes: accA (D9M09_08550, A0A3G2E723), accD (D9M09_19460, A0A3G2ECM7)
  N(6)-carboxybiotinyl-L-lysyl-[protein] + acetyl-CoA = N(6)-biotinyl-L-lysyl-[protein] + malonyl-CoA [RHEA:54728]
